Glycerophospholipid metabolism in Prevotella loescheii DSM 19665
Subsystem of AGORA2 Prevotella loescheii DSM 19665, a genome-scale metabolic model of Prevotella loescheii DSM 19665, version 2.01. It holds 102 reactions and 13 genes.
Reactions are grouped by the subsystem they have in other AGORA2 strains.

reaction | equation | compartment | EC | gene rule | PMID
1-tetradecanoyl-sn-glycerol 3-phosphate O-acyltransferase (n-C12:0) | 1-acyl-sn-glycerol 3-phosphate(2-) + Dodecanoyl-ACP (n-C12:0ACP) -> acyl carrier protein + 1,2-didodecanoyl-sn-glycerol 3-phosphate | cytoplasm | 2.3.1.51 | g.29664.CDS.77 | -
2-methylbutanoyl-CoA[acyl-carrier-protein] transferase | 2-methylbutanoyl-CoA(4-) + acyl carrier protein <-> 2-methylbutanoyl-ACP,2-methylbutyryl-ACP + CoA | cytoplasm | 2.3.1.180 | g.29664.CDS.2406 | -
14-methyl-hexa-decanoyl-ACP[acyl-carrier-protein] transferase | 14-methyl-hexa-decanoyl-ACP + CoA <-> acyl carrier protein + fa12coa,Anteiso-C17:0 CoA Anteisoheptadecanoyl-CoA | cytoplasm | 2.3.1.180 | g.29664.CDS.2406 | -
12-methyl-tetra-decanoyl-ACP[acyl-carrier-protein] transferase | 12-methyl-tetra-decanoyl-ACP + CoA <-> acyl carrier protein + fa4coa,Anteiso-C15:0 CoA Anteisopentadecanoyl-CoA | cytoplasm | 2.3.1.180 | g.29664.CDS.2406 | -
2-methylpropionyl-CoA[acyl-carrier-protein] transferase | acyl carrier protein + isobutyryl-CoA(4-) <-> 2-methylpropionyl-ACP,isobutyryl-ACP + CoA | cytoplasm | 2.3.1.180 | g.29664.CDS.2406 | -
14-methyl-pentadecanoyl-ACP[acyl-carrier-protein] transferase | 14-methyl-pentadecanoyl-ACP + CoA <-> acyl carrier protein + fa6coa,Iso-C16:0 CoA Isohexadecanoyl-CoA | cytoplasm | 2.3.1.180 | g.29664.CDS.2406 | -
15-methyl-hexa-decanoyl-ACP[acyl-carrier-protein] transferase | 15-methyl-hexa-decanoyl-ACP + CoA <-> acyl carrier protein + fa11coa, Iso-C17:0 CoA Isoheptadecanoyl-CoA | cytoplasm | 2.3.1.180 | g.29664.CDS.2406 | -
13-methyl-tetra-decanoyl-ACP[acyl-carrier-protein] transferase | 13-methyl-tetra-decanoyl-ACP + CoA <-> acyl carrier protein + fa3coa,Iso-C15:0 CoA Isopentadecanoyl-CoA | cytoplasm | 2.3.1.180 | g.29664.CDS.2406 | -
12-methyl-tridecanoyl-ACP[acyl-carrier-protein] transferase | 12-methyl-tridecanoyl-ACP + CoA <-> acyl carrier protein + fa1coa,Iso-C14:0 CoA Isotetradecanoyl-CoA | cytoplasm | 2.3.1.180 | g.29664.CDS.2406 | -
3-methylbutanoyl-CoA[acyl-carrier-protein] transferase | acyl carrier protein + Isovaleryl-CoA <-> 3-methylbutanoyl-ACP,isovaleryl-ACP + CoA | cytoplasm | 2.3.1.180 | g.29664.CDS.2406 | -
hexadecanoyl-ACP[acyl-carrier-protein] transferase | CoA + Palmitoyl-ACP (n-C16:0ACP) <-> acyl carrier protein + Palmitoyl-CoA (n-C16:0CoA) | cytoplasm | 2.3.1.180 | g.29664.CDS.2406 | -
stearyl-ACP[acyl-carrier-protein] transferase | CoA + Octadecanoyl-ACP (n-C18:0ACP) <-> acyl carrier protein + Stearoyl-CoA (n-C18:0CoA) | cytoplasm | 2.3.1.180 | g.29664.CDS.2406 | -
tetradecanoyl-ACP[acyl-carrier-protein] transferase | CoA + Myristoyl-ACP (n-C14:0ACP) <-> acyl carrier protein + Tetradecanoyl-CoA (n-C14:0CoA) | cytoplasm | 2.3.1.180 | g.29664.CDS.2406 | -
myristoyl-1-acylglycerol-3-phosphate O-acyltransferase | 1-tetradecanoyl-sn-glycerol 3-phosphate + Tetradecanoyl-CoA (n-C14:0CoA) -> CoA + 1,2-ditetradecanoyl-sn-glycerol 3-phosphate | cytoplasm | 2.3.1.51 | g.29664.CDS.77 | -
CDP-diacylglycerol synthetase (n-C14:0) | CTP + H+ + 1,2-ditetradecanoyl-sn-glycerol 3-phosphate -> CDP-1,2-ditetradecanoylglycerol + Diphosphate | cytoplasm | 2.7.7.41 | g.29664.CDS.2743 | -
Phosphatidylglycerol synthase (n-C14:0) | CDP-1,2-ditetradecanoylglycerol + Glycerol 3-phosphate -> CMP + H+ + Phosphatidylglycerophosphate (ditetradecanoyl, n-C14:0) | cytoplasm | 2.7.8.5 | g.29664.CDS.2253 | -
Phosphatidylserine syntase (n-C14:0) | CDP-1,2-ditetradecanoylglycerol + L-serine -> CMP + H+ + phosphatidylserine (ditetradecanoyl, n-C14:0) | cytoplasm | 2.7.8.8 | g.29664.CDS.948 | -
Phosphatidylserine decarboxylase (n-C14:0) | H+ + phosphatidylserine (ditetradecanoyl, n-C14:0) -> CO2 + phosphatidylethanolamine (ditetradecanoyl, n-C14:0) | cytoplasm | 4.1.1.65 | g.29664.CDS.892 | -
stearoyl-1-acylglycerol-3-phosphate O-acyltransferase | 1-octadecanoyl-sn-glycerol 3-phosphate + Stearoyl-CoA (n-C18:0CoA) -> CoA + 1,2-dioctadecanoyl-sn-glycerol 3-phosphate | cytoplasm | 2.3.1.51 | g.29664.CDS.77 | -
CDP-diacylglycerol synthetase (n-C18:0) | CTP + H+ + 1,2-dioctadecanoyl-sn-glycerol 3-phosphate -> CDP-1,2-dioctadecanoylglycerol + Diphosphate | cytoplasm | 2.7.7.41 | g.29664.CDS.2743 | -
Phosphatidylglycerol synthase (n-C18:0) | CDP-1,2-dioctadecanoylglycerol + Glycerol 3-phosphate -> CMP + H+ + Phosphatidylglycerophosphate (dioctadecanoyl, n-C18:0) | cytoplasm | 2.7.8.5 | g.29664.CDS.2253 | -
phosphatidylglycerol phosphate phosphatase (n-C18:0) | H2O + Phosphatidylglycerophosphate (dioctadecanoyl, n-C18:0) -> Phosphatidylglycerol (dioctadecanoyl, n-C18:0) + phosphate | cytoplasm | 3.1.3.27 | - | -
stearoyl-cardiolipin synthase | 2 Phosphatidylglycerol (dioctadecanoyl, n-C18:0) <-> cardiolipin (tetraoctadecanoyl, n-C18:0) + Glycerol | cytoplasm | 2.7.8.- | g.29664.CDS.2660 or g.29664.CDS.1257 | -
myristoyl-cardiolipin synthase | 2 Phosphatidylglycerol (ditetradecanoyl, n-C14:0) <-> cardiolipin (tetratetradecanoyl, n-C14:0) + Glycerol | cytoplasm | 2.7.8.- | g.29664.CDS.2660 or g.29664.CDS.1257 | -
palmitoyl-cardiolipin synthase | 2 Phosphatidylglycerol (dihexadecanoyl, n-C16:0) <-> cardiolipin (tetrahexadecanoyl, n-C16:0) + Glycerol | cytoplasm | 2.7.8.- | g.29664.CDS.2660 or g.29664.CDS.1257 | -
anteisopentadecanoyl-cardiolipin synthase | 2 Phosphatidylglycerol (12-methyl-tetradecanoyl, anteiso-C15) <-> cardiolipin (12-methyl-tetradecanoyl, anteiso-C15) + Glycerol | cytoplasm | 2.7.8.- | g.29664.CDS.2660 or g.29664.CDS.1257 | -
anteisoheptadecanoyl-cardiolipin synthase | 2 Phosphatidylglycerol (14-methyl-hexadecanoyl, anteiso-C17) <-> cardiolipin (14-methyl-hexadecanoyl, anteiso-C17) + Glycerol | cytoplasm | 2.7.8.- | g.29664.CDS.1257 or g.29664.CDS.2660 | -
isotetradecanoyl-cardiolipin synthase | 2 Phosphatidylglycerol (12-methyltridecanoyl, iso-C14) <-> cardiolipin (12-methyl-tridecanoyl, iso-C14) + Glycerol | cytoplasm | 2.7.8.- | g.29664.CDS.2660 or g.29664.CDS.1257 | -
isopentadecanoyl-cardiolipin synthase | 2 Phosphatidylglycerol (13-methyltetradecanoyl, iso-C15) <-> cardiolipin (13-methyl-tetradecanoyl, iso-C15) + Glycerol | cytoplasm | 2.7.8.- | g.29664.CDS.1257 or g.29664.CDS.2660 | -
isohexadecanoyl-cardiolipin synthase | 2 Phosphatidylglycerol (14-methylpentadecanoyl, iso-C16) <-> cardiolipin (14-methyl-pentadecanoyl, iso-C16) + Glycerol | cytoplasm | 2.7.8.- | g.29664.CDS.2660 or g.29664.CDS.1257 | -
isoheptadecanoyl-cardiolipin synthase | 2 Phosphatidylglycerol (15-methyl-hexadecanoyl, iso-C17) <-> cardiolipin (15-methyl-hexadecanoyl, iso-C17) + Glycerol | cytoplasm | 2.7.8.- | g.29664.CDS.1257 or g.29664.CDS.2660 | -
Glycerol Kinase | ATP + Glycerol -> ADP + Glycerol 3-phosphate + H+ | cytoplasm | 2.7.1.30 | - | -
anteisoheptadecanoyl-glycerol-3-phosphate O-acyltransferase | fa12coa,Anteiso-C17:0 CoA Anteisoheptadecanoyl-CoA + Glycerol 3-phosphate -> 1-anteisoheptadecanoyl-sn-glycerol 3-phosphate (14-methyl-hexadecanoyl, anteiso-C17) + CoA | cytoplasm | 2.3.1.15 | - | -
anteisoheptadecanoyl-1-acylglycerol-3-phosphate O-acyltransferase | 1-anteisoheptadecanoyl-sn-glycerol 3-phosphate (14-methyl-hexadecanoyl, anteiso-C17) + fa12coa,Anteiso-C17:0 CoA Anteisoheptadecanoyl-CoA -> CoA + 1,2-dianteisoheptadecanoyl-sn-glycerol 3-phosphate (14-methyl-hexadecanoyl, anteiso-C17) | cytoplasm | 2.3.1.51 | g.29664.CDS.77 | -
anteisoheptadecanoyl-phosphatidate cytidylyltransferase | CTP + H+ + 1,2-dianteisoheptadecanoyl-sn-glycerol 3-phosphate (14-methyl-hexadecanoyl, anteiso-C17) -> CDP-1,2-dianteisoheptadecanoylglycerol (14-methyl-hexadecanoyl, anteiso-C17) + Diphosphate | cytoplasm | 2.7.7.41 | g.29664.CDS.2743 | -
anteisoheptadecanoyl-CDPdiacylglycerolsn-glycerol-3-phosphate 3-phosphatidyltransferase | CDP-1,2-dianteisoheptadecanoylglycerol (14-methyl-hexadecanoyl, anteiso-C17) + Glycerol 3-phosphate -> CMP + H+ + Phosphatidylglycerophosphate (14-methyl-hexadecanoyl, anteiso-C17) | cytoplasm | 2.7.8.5 | g.29664.CDS.2253 | -
anteisoheptadecanoyl-Phosphatidylglycerophosphate phosphohydrolase | H2O + Phosphatidylglycerophosphate (14-methyl-hexadecanoyl, anteiso-C17) -> Phosphatidylglycerol (14-methyl-hexadecanoyl, anteiso-C17) + phosphate | cytoplasm | 3.1.3.27 | - | -
anteisoheptadecanoyl-CDPdiacylglycerol-serine O-phosphatidyltransferase | CDP-1,2-dianteisoheptadecanoylglycerol (14-methyl-hexadecanoyl, anteiso-C17) + L-serine -> CMP + H+ + Phosphatidylserine (14-methyl-hexadecanoyl, anteiso-C17) | cytoplasm | 2.7.8.8 | g.29664.CDS.948 | -
anteisoheptadecanoyl-phosphatidylserine decarboxylase | H+ + Phosphatidylserine (14-methyl-hexadecanoyl, anteiso-C17) -> CO2 + Phosphatidylethanolamine (14-methyl-hexadecanoyl, anteiso-C17) | cytoplasm | 4.1.1.65 | g.29664.CDS.892 | -
isoheptadecanoyl-glycerol-3-phosphate O-acyltransferase | Glycerol 3-phosphate + fa11coa, Iso-C17:0 CoA Isoheptadecanoyl-CoA -> 1-isoheptadecanoyl-sn-glycerol 3-phosphate (15-methyl-hexadecanoyl, iso-C17) + CoA | cytoplasm | 2.3.1.15 | - | -
isoheptadecanoyl-1-acylglycerol-3-phosphate O-acyltransferase | 1-isoheptadecanoyl-sn-glycerol 3-phosphate (15-methyl-hexadecanoyl, iso-C17) + fa11coa, Iso-C17:0 CoA Isoheptadecanoyl-CoA -> CoA + 1,2-diisoheptadecanoyl-sn-glycerol 3-phosphate (15-methyl-hexadecanoyl, iso-C17) | cytoplasm | 2.3.1.51 | g.29664.CDS.77 | -
isoheptadecanoyl-phosphatidate cytidylyltransferase | CTP + H+ + 1,2-diisoheptadecanoyl-sn-glycerol 3-phosphate (15-methyl-hexadecanoyl, iso-C17) -> CDP-1,2-diisoheptadecanoylglycerol (15-methyl-hexadecanoyl, iso-C17) + Diphosphate | cytoplasm | 2.7.7.41 | g.29664.CDS.2743 | -
isoheptadecanoyl-CDPdiacylglycerolsn-glycerol-3-phosphate 3-phosphatidyltransferase | CDP-1,2-diisoheptadecanoylglycerol (15-methyl-hexadecanoyl, iso-C17) + Glycerol 3-phosphate -> CMP + H+ + Phosphatidylglycerophosphate (15-methyl-hexadecanoyl, iso-C17) | cytoplasm | 2.7.8.5 | g.29664.CDS.2253 | -
isoheptadecanoyl-Phosphatidylglycerophosphate phosphohydrolase | H2O + Phosphatidylglycerophosphate (15-methyl-hexadecanoyl, iso-C17) -> Phosphatidylglycerol (15-methyl-hexadecanoyl, iso-C17) + phosphate | cytoplasm | 3.1.3.27 | - | -
isoheptadecanoyl-CDPdiacylglycerol-serine O-phosphatidyltransferase | CDP-1,2-diisoheptadecanoylglycerol (15-methyl-hexadecanoyl, iso-C17) + L-serine -> CMP + H+ + Phosphatidylserine (15-methyl-hexadecanoyl, iso-C17) | cytoplasm | 2.7.8.8 | g.29664.CDS.948 | -
isoheptadecanoyl-phosphatidylserine decarboxylase | H+ + Phosphatidylserine (15-methyl-hexadecanoyl, iso-C17) -> CO2 + Phosphatidylethanolamine (15-methyl-hexadecanoyl, iso-C17) | cytoplasm | 4.1.1.65 | g.29664.CDS.892 | -
Glycerol-3-Phosphate Dehydrogenase (NAD) | Glycerol 3-phosphate + NAD+ <-> Dihydroxyacetone phosphate + H+ + NADH | cytoplasm | 1.1.1.94 | g.29664.CDS.2303 or g.29664.CDS.2303 | -
Alkaline Phosphatase | Dihydroxyacetone phosphate + H2O -> glycerone + phosphate | cytoplasm | 3.1.3.1 | g.29664.CDS.120 | -
glycerol-3-phosphate dehydrogenase (NADP) | Glycerol 3-phosphate + NADP+ -> Dihydroxyacetone phosphate + H+ + NADPH | cytoplasm | 1.1.1.94 | g.29664.CDS.2303 or g.29664.CDS.2303 | -
Phosphatidylglycerol synthase (n-C12:0) | CDP-1,2-didodecanoylglycerol + Glycerol 3-phosphate -> CMP + H+ + Phosphatidylglycerophosphate (didodecanoyl, n-C12:0) | cytoplasm | 2.7.8.5 | g.29664.CDS.2253 | -
Phosphatidylglycerol synthase (n-C14:1) | CDP-1,2-ditetradec-7-enoylglycerol + Glycerol 3-phosphate -> CMP + H+ + Phosphatidylglycerophosphate (ditetradec-7-enoyl, n-C14:1) | cytoplasm | 2.7.8.5 | g.29664.CDS.2253 | -
Phosphatidylglycerol synthase (n-C16:0) | CDP-1,2-dihexadecanoylglycerol + Glycerol 3-phosphate -> CMP + H+ + Phosphatidylglycerophosphate (dihexadecanoyl, n-C16:0) | cytoplasm | 2.7.8.5 | g.29664.CDS.2253 | -
Phosphatidylglycerol synthase (n-C16:1) | CDP-1,2-dihexadec-9-enoylglycerol + Glycerol 3-phosphate -> CMP + H+ + Phosphatidylglycerophosphate (dihexadec-9-enoyl, n-C16:1) | cytoplasm | 2.7.8.5 | g.29664.CDS.2253 | -
Phosphatidylglycerol synthase (n-C18:1) | CDP-1,2-dioctadec-11-enoylglycerol + Glycerol 3-phosphate -> CMP + H+ + Phosphatidylglycerophosphate (dioctadec-11-enoyl, n-C18:1) | cytoplasm | 2.7.8.5 | g.29664.CDS.2253 | -
anteisopentadecanoyl-CDPdiacylglycerolsn-glycerol-3-phosphate 3-phosphatidyltransferase | CDP-1,2-dianteisopentadecanoylglycerol (12-methyl-tetradecanoyl, anteiso-C15) + Glycerol 3-phosphate -> CMP + H+ + Phosphatidylglycerophosphate (12-methyl-tetradecanoyl, anteiso-C15) | cytoplasm | 2.7.8.5 | g.29664.CDS.2253 | -
isotetradecanoyl-CDPdiacylglycerolsn-glycerol-3-phosphate 3-phosphatidyltransferase | CDP-1,2-diisotetradecanoylglycerol (12-methyl-tridecanoyl, iso-C14) + Glycerol 3-phosphate -> CMP + H+ + Phosphatidylglycerophosphate (12-methyltridecanoyl, iso-C14) | cytoplasm | 2.7.8.5 | g.29664.CDS.2253 | -
isopentadecanoyl-CDPdiacylglycerolsn-glycerol-3-phosphate 3-phosphatidyltransferase | CDP-1,2-diisopentadecanoylglycerol (13-methyl-tetradecanoyl, iso-C15) + Glycerol 3-phosphate -> CMP + H+ + Phosphatidylglycerophosphate (13-methyltetradecanoyl, iso-C15) | cytoplasm | 2.7.8.5 | g.29664.CDS.2253 | -
isohexadecanoyl-CDPdiacylglycerolsn-glycerol-3-phosphate 3-phosphatidyltransferase | CDP-1,2-diisohexadecanoylglycerol (14-methyl-pentadecanoyl, iso-C16) + Glycerol 3-phosphate -> CMP + H+ + Phosphatidylglycerophosphate (14-methylpentadecanoyl, iso-C16) | cytoplasm | 2.7.8.5 | g.29664.CDS.2253 | -
Phosphatidylserine syntase (n-C18:0) | CDP-1,2-dioctadecanoylglycerol + L-serine -> CMP + H+ + phosphatidylserine (dioctadecanoyl, n-C18:0) | cytoplasm | 2.7.8.8 | g.29664.CDS.948 | -
Phosphatidylserine decarboxylase (n-C18:0) | H+ + phosphatidylserine (dioctadecanoyl, n-C18:0) -> CO2 + phosphatidylethanolamine (dioctadecanoyl, n-C18:0) | cytoplasm | 4.1.1.65 | g.29664.CDS.892 | -
palmitoyl-1-acylglycerol-3-phosphate O-acyltransferase | 1-hexadecanoyl-sn-glycerol 3-phosphate + Palmitoyl-CoA (n-C16:0CoA) -> CoA + 1,2-dihexadecanoyl-sn-glycerol 3-phosphate | cytoplasm | 2.3.1.51 | g.29664.CDS.77 | -
CDP-diacylglycerol synthetase (n-C16:0) | CTP + H+ + 1,2-dihexadecanoyl-sn-glycerol 3-phosphate -> CDP-1,2-dihexadecanoylglycerol + Diphosphate | cytoplasm | 2.7.7.41 | g.29664.CDS.2743 | -
Phosphatidylserine syntase (n-C16:0) | CDP-1,2-dihexadecanoylglycerol + L-serine -> CMP + H+ + phosphatidylserine (dihexadecanoyl, n-C16:0) | cytoplasm | 2.7.8.8 | g.29664.CDS.948 | -
Phosphatidylserine decarboxylase (n-C16:0) | H+ + phosphatidylserine (dihexadecanoyl, n-C16:0) -> CO2 + phosphatidylethanolamine (dihexadecanoyl, n-C16:0) | cytoplasm | 4.1.1.65 | g.29664.CDS.892 | -
isotetradecanoyl-1-acylglycerol-3-phosphate O-acyltransferase | 1-isotetradecanoyl-sn-glycerol 3-phosphate (12-methyl-tridecanoyl, iso-C14) + fa1coa,Iso-C14:0 CoA Isotetradecanoyl-CoA -> CoA + H+ + 1,2-diisotetradecanoyl-sn-glycerol 3-phosphate (12-methyl-tridecanoyl, iso-C14) | cytoplasm | 2.3.1.51 | g.29664.CDS.77 | -
isotetradecanoyl-phosphatidate cytidylyltransferase | CTP + H+ + 1,2-diisotetradecanoyl-sn-glycerol 3-phosphate (12-methyl-tridecanoyl, iso-C14) -> CDP-1,2-diisotetradecanoylglycerol (12-methyl-tridecanoyl, iso-C14) + Diphosphate | cytoplasm | 2.7.7.41 | g.29664.CDS.2743 | -
isotetradecanoyl-CDPdiacylglycerol-serine O-phosphatidyltransferase | CDP-1,2-diisotetradecanoylglycerol (12-methyl-tridecanoyl, iso-C14) + L-serine -> CMP + H+ + Phosphatidylserine (12-methyl-tridecanoyl, iso-C14) | cytoplasm | 2.7.8.8 | g.29664.CDS.948 | -
isotetradecanoyl-phosphatidylserine decarboxylase | H+ + Phosphatidylserine (12-methyl-tridecanoyl, iso-C14) -> CO2 + Phosphatidylethanolamine (12-methyl-tridecanoyl, iso-C14) | cytoplasm | 4.1.1.65 | g.29664.CDS.892 | -
isopentadecanoyl-1-acylglycerol-3-phosphate O-acyltransferase | 1-isopentadecanoyl-sn-glycerol 3-phosphate (13-methyl-tetradecanoyl, iso-C15) + fa3coa,Iso-C15:0 CoA Isopentadecanoyl-CoA -> CoA + H+ + 1,2-diisopentadecanoyl-sn-glycerol 3-phosphate (13-methyl-tetradecanoyl, iso-C15) | cytoplasm | 2.3.1.51 | g.29664.CDS.77 | -
isopentadecanoyl-phosphatidate cytidylyltransferase | CTP + H+ + 1,2-diisopentadecanoyl-sn-glycerol 3-phosphate (13-methyl-tetradecanoyl, iso-C15) -> CDP-1,2-diisopentadecanoylglycerol (13-methyl-tetradecanoyl, iso-C15) + Diphosphate | cytoplasm | 2.7.7.41 | g.29664.CDS.2743 | -
isopentadecanoyl-CDPdiacylglycerol-serine O-phosphatidyltransferase | CDP-1,2-diisopentadecanoylglycerol (13-methyl-tetradecanoyl, iso-C15) + L-serine -> CMP + H+ + Phosphatidylserine (13-methyl-tetradecanoyl, iso-C15) | cytoplasm | 2.7.8.8 | g.29664.CDS.948 | -
isopentadecanoyl-phosphatidylserine decarboxylase | H+ + Phosphatidylserine (13-methyl-tetradecanoyl, iso-C15) -> CO2 + Phosphatidylethanolamine (13-methyl-tetradecanoyl, iso-C15) | cytoplasm | 4.1.1.65 | g.29664.CDS.892 | -
isohexadecanoyl-1-acylglycerol-3-phosphate O-acyltransferase | 1-isohexadecanoyl-sn-glycerol 3-phosphate (14-methyl-pentadecanoyl, iso-C16) + fa6coa,Iso-C16:0 CoA Isohexadecanoyl-CoA -> CoA + H+ + 1,2-diisohexadecanoyl-sn-glycerol 3-phosphate (14-methyl-pentadecanoyl, iso-C16) | cytoplasm | 2.3.1.51 | g.29664.CDS.77 | -
isohexadecanoyl-phosphatidate cytidylyltransferase | CTP + H+ + 1,2-diisohexadecanoyl-sn-glycerol 3-phosphate (14-methyl-pentadecanoyl, iso-C16) -> CDP-1,2-diisohexadecanoylglycerol (14-methyl-pentadecanoyl, iso-C16) + Diphosphate | cytoplasm | 2.7.7.41 | g.29664.CDS.2743 | -
isohexadecanoyl-CDPdiacylglycerol-serine O-phosphatidyltransferase | CDP-1,2-diisohexadecanoylglycerol (14-methyl-pentadecanoyl, iso-C16) + L-serine -> CMP + H+ + Phosphatidylserine (14-methyl-pentadecanoyl, iso-C16) | cytoplasm | 2.7.8.8 | g.29664.CDS.948 | -
isohexadecanoyl-phosphatidylserine decarboxylase | H+ + Phosphatidylserine (14-methyl-pentadecanoyl, iso-C16) -> CO2 + Phosphatidylethanolamine (14-methyl-pentadecanoyl, iso-C16) | cytoplasm | 4.1.1.65 | g.29664.CDS.892 | -
anteisopentadecanoyl-1-acylglycerol-3-phosphate O-acyltransferase | 1-anteisopentadecanoyl-sn-glycerol 3-phosphate (12-methyl-tetradecanoyl, anteiso-C15) + fa4coa,Anteiso-C15:0 CoA Anteisopentadecanoyl-CoA -> CoA + H+ + 1,2-dianteisopentadecanoyl-sn-glycerol 3-phosphate (12-methyl-tetradecanoyl, anteiso-C15) | cytoplasm | 2.3.1.51 | g.29664.CDS.77 | -
anteisopentadecanoyl-phosphatidate cytidylyltransferase | CTP + H+ + 1,2-dianteisopentadecanoyl-sn-glycerol 3-phosphate (12-methyl-tetradecanoyl, anteiso-C15) -> CDP-1,2-dianteisopentadecanoylglycerol (12-methyl-tetradecanoyl, anteiso-C15) + Diphosphate | cytoplasm | 2.7.7.41 | g.29664.CDS.2743 | -
anteisopentadecanoyl-CDPdiacylglycerol-serine O-phosphatidyltransferase | CDP-1,2-dianteisopentadecanoylglycerol (12-methyl-tetradecanoyl, anteiso-C15) + L-serine -> CMP + H+ + Phosphatidylserine (12-methyl-tetradecanoyl, anteiso-C15) | cytoplasm | 2.7.8.8 | g.29664.CDS.948 | -
anteisopentadecanoyl-phosphatidylserine decarboxylase | H+ + Phosphatidylserine (12-methyl-tetradecanoyl, anteiso-C15) -> CO2 + Phosphatidylethanolamine (12-methyl-tetradecanoyl, anteiso-C15) | cytoplasm | 4.1.1.65 | g.29664.CDS.892 | -
CDP-diacylglycerol synthetase (n-C12:0) | CTP + H+ + 1,2-didodecanoyl-sn-glycerol 3-phosphate -> CDP-1,2-didodecanoylglycerol + Diphosphate | cytoplasm | 2.7.7.41 | g.29664.CDS.2743 | -
Phosphatidylserine syntase (n-C12:0) | CDP-1,2-didodecanoylglycerol + L-serine -> CMP + H+ + phosphatidylserine (didodecanoyl, n-C12:0) | cytoplasm | 2.7.8.8 | g.29664.CDS.948 | -
Phosphatidylserine decarboxylase (n-C12:0) | H+ + phosphatidylserine (didodecanoyl, n-C12:0) -> CO2 + phosphatidylethanolamine (didodecanoyl, n-C12:0) | cytoplasm | 4.1.1.65 | g.29664.CDS.892 | -
1-tetradecanoyl-sn-glycerol 3-phosphate O-acyltransferase (n-C14:0) | 1-tetradecanoyl-sn-glycerol 3-phosphate + Myristoyl-ACP (n-C14:0ACP) -> acyl carrier protein + 1,2-ditetradecanoyl-sn-glycerol 3-phosphate | cytoplasm | 2.3.1.51 | g.29664.CDS.77 | -
1-tetradec-7-enoyl-sn-glycerol 3-phosphate O-acyltransferase (n-C14:1) | 1-tetradec-7-enoyl-sn-glycerol 3-phosphate + cis-tetradec-7-enoyl-[acyl-carrier protein] (n-C14:1) -> acyl carrier protein + 1,2-ditetradec-7-enoyl-sn-glycerol 3-phosphate | cytoplasm | 2.3.1.51 | g.29664.CDS.77 | -
CDP-diacylglycerol synthetase (n-C14:1) | CTP + H+ + 1,2-ditetradec-7-enoyl-sn-glycerol 3-phosphate -> CDP-1,2-ditetradec-7-enoylglycerol + Diphosphate | cytoplasm | 2.7.7.41 | g.29664.CDS.2743 | -
Phosphatidylserine syntase (n-C14:1) | CDP-1,2-ditetradec-7-enoylglycerol + L-serine -> CMP + H+ + phosphatidylserine (ditetradec-7-enoyl, n-C14:1) | cytoplasm | 2.7.8.8 | g.29664.CDS.948 | -
Phosphatidylserine decarboxylase (n-C14:1) | H+ + phosphatidylserine (ditetradec-7-enoyl, n-C14:1) -> CO2 + phosphatidylethanolamine (ditetradec-7-enoyl, n-C14:1) | cytoplasm | 4.1.1.65 | g.29664.CDS.892 | -
1-hexadecanoyl-sn-glycerol 3-phosphate O-acyltransferase (n-C16:0) | 1-hexadecanoyl-sn-glycerol 3-phosphate + Palmitoyl-ACP (n-C16:0ACP) -> acyl carrier protein + 1,2-dihexadecanoyl-sn-glycerol 3-phosphate | cytoplasm | 2.3.1.51 | g.29664.CDS.77 | -
1-hexadec-7-enoyl-sn-glycerol 3-phosphate O-acyltransferase (n-C16:1) | 1-hexadec-9-enoyl-sn-glycerol 3-phosphate + cis-hexadec-9-enoyl-[acyl-carrier protein] (n-C16:1) -> acyl carrier protein + 1,2-dihexadec-9-enoyl-sn-glycerol 3-phosphate | cytoplasm | 2.3.1.51 | g.29664.CDS.77 | -
CDP-diacylglycerol synthetase (n-C16:1) | CTP + H+ + 1,2-dihexadec-9-enoyl-sn-glycerol 3-phosphate -> CDP-1,2-dihexadec-9-enoylglycerol + Diphosphate | cytoplasm | 2.7.7.41 | g.29664.CDS.2743 | -
Phosphatidylserine syntase (n-C16:1) | CDP-1,2-dihexadec-9-enoylglycerol + L-serine -> CMP + H+ + phosphatidylserine (dihexadec-9-enoyl, n-C16:1) | cytoplasm | 2.7.8.8 | g.29664.CDS.948 | -
Phosphatidylserine decarboxylase (n-C16:1) | H+ + phosphatidylserine (dihexadec-9-enoyl, n-C16:1) -> CO2 + phosphatidylethanolamine (dihexadec-9enoyl, n-C16:1) | cytoplasm | 4.1.1.65 | g.29664.CDS.892 | -
1-octadecanoyl-sn-glycerol 3-phosphate O-acyltransferase (n-C18:0) | 1-octadecanoyl-sn-glycerol 3-phosphate + Octadecanoyl-ACP (n-C18:0ACP) -> acyl carrier protein + 1,2-dioctadecanoyl-sn-glycerol 3-phosphate | cytoplasm | 2.3.1.51 | g.29664.CDS.77 | -
1-octadec-7-enoyl-sn-glycerol 3-phosphate O-acyltransferase (n-C18:1) | 1-octadec-11-enoyl-sn-glycerol 3-phosphate + cis-octadec-11-enoyl-[acyl-carrier protein] (n-C18:1) -> acyl carrier protein + 1,2-dioctadec-11-enoyl-sn-glycerol 3-phosphate | cytoplasm | 2.3.1.51 | g.29664.CDS.77 | -
CDP-diacylglycerol synthetase (n-C18:1) | CTP + H+ + 1,2-dioctadec-11-enoyl-sn-glycerol 3-phosphate -> CDP-1,2-dioctadec-11-enoylglycerol + Diphosphate | cytoplasm | 2.7.7.41 | g.29664.CDS.2743 | -
Phosphatidylserine syntase (n-C18:1) | CDP-1,2-dioctadec-11-enoylglycerol + L-serine -> CMP + H+ + phosphatidylserine (dioctadec-11-enoyl, n-C18:1) | cytoplasm | 2.7.8.8 | g.29664.CDS.948 | -
Phosphatidylserine decarboxylase (n-C18:1) | H+ + phosphatidylserine (dioctadec-11-enoyl, n-C18:1) -> CO2 + phosphatidylethanolamine (dioctadec-11-enoyl, n-C18:1) | cytoplasm | 4.1.1.65 | g.29664.CDS.892 | -
Glycerophosphodiester Phosphodiesterase (Glycerophosphocholine) | sn-Glycero-3-phosphocholine + H2O -> Choline + Glycerol 3-phosphate + H+ | cytoplasm | 3.1.4.2, 3.1.4.46 | g.29664.CDS.622 or g.29664.CDS.632 | -
Glycerophosphodiester phosphodiesterase (Glycerophosphoethanolamine) | sn-Glycero-3-phosphoethanolamine + H2O -> Ethanolamine + Glycerol 3-phosphate + H+ | cytoplasm | 3.1.4.46 | g.29664.CDS.632 or g.29664.CDS.622 | -
Glycerophosphodiester phosphodiesterase (Glycerophosphoglycerol) | Glycerophosphoglycerol + H2O -> Glycerol 3-phosphate + Glycerol + H+ | cytoplasm | 3.1.4.46 | g.29664.CDS.632 or g.29664.CDS.622 | -
Phosphoethanolamine Cytidyltransferase | CTP + O-phosphonatoethanaminium(1-) + H+ -> CDP-ethanolamine(1-) + Diphosphate | cytoplasm | 2.7.7.14 | g.29664.CDS.699 | -